Nucleotide salvage pathway in Clostridium sphenoides JCM 1415
Subsystem of AGORA2 Clostridium sphenoides JCM 1415, a genome-scale metabolic model of Clostridium sphenoides JCM 1415, version 2.01. It holds 4 reactions and 3 genes.

1. Adenine Phosphoribosyltransferase, EC 2.4.2.7, 2.4.2.8
   Adenine + 5-Phospho-alpha-D-ribose 1-diphosphate → AMP + Diphosphate  (cytosol)
   Genes: BMX69_RS15985
   Rhea 16612; KEGG R00190; MetaNetX MNXR95482

2. Guanine Phosphoribosyltransferase, EC 2.4.2.22, 2.4.2.7, 2.4.2.8
   Guanine + 5-Phospho-alpha-D-ribose 1-diphosphate → GMP + Diphosphate  (cytosol)
   Genes: BMX69_RS18625
   Rhea 25427; KEGG R01229; MetaNetX MNXR100409

3. Hypoxanthine Phosphoribosyltransferase (Hypoxanthine), EC 2.4.2.8
   Hypoxanthine + 5-Phospho-alpha-D-ribose 1-diphosphate → IMP + Diphosphate  (cytosol)
   Genes: BMX69_RS18625
   Rhea 17976; KEGG R01132; MetaNetX MNXR100752

4. uracil phosphoribosyltransferase, EC 2.4.2.9
   5-Phospho-alpha-D-ribose 1-diphosphate + uracil → Diphosphate + UMP  (cytosol)
   Genes: BMX69_RS06585 and unknown gene
   KEGG R00966; MetaNetX MNXR105142